Reactions with no subsystem in Lachancea thermotolerans (part 9 of 20)
Subsystem of ecModel (Yeast-Species-GEMs, ec_Lachancea_thermotolerans_GEM), a genome-scale metabolic model of Lachancea thermotolerans. It holds 3504 reactions and 642 genes.

1381. prot_C5DBR1_exchange
   → prot_C5DBR1  (cytoplasm)
   Genes: C5DBR1_LACTC

1382. prot_C5DBS7_exchange
   → prot_C5DBS7  (cytoplasm)
   Genes: C5DBS7_LACTC

1383. prot_C5DBU9_exchange
   → prot_C5DBU9  (cytoplasm)
   Genes: C5DBU9_LACTC

1384. 3-hexaprenyl-4,5-dihydroxybenzoate hydroxylase (No1) (r_0043No1)
   pmet_r_0043 + 1.3643e-05 prot_C5DBU9 → 3-hexaprenyl-4,5-dihydroxybenzoic acid  (cytoplasm)
   Genes: C5DBU9_LACTC

1385. 3-hexaprenyl-4,5-dihydroxybenzoate transport (r_1100)
   3-hexaprenyl-4,5-dihydroxybenzoic acid [cytoplasm] → 3-hexaprenyl-4,5-dihydroxybenzoic acid [mitochondrion]

1386. 3-hexaprenyl-4,5-dihydroxybenzoate transport (reversible) (r_1100_REV)
   3-hexaprenyl-4,5-dihydroxybenzoic acid [mitochondrion] → 3-hexaprenyl-4,5-dihydroxybenzoic acid [cytoplasm]

1387. prot_C5DBW5_exchange
   → prot_C5DBW5  (cytoplasm)
   Genes: C5DBW5_LACTC

1388. prot_C5DBW6_exchange
   → prot_C5DBW6  (cytoplasm)
   Genes: C5DBW6_LACTC

1389. prot_C5DBW8_exchange
   → prot_C5DBW8  (cytoplasm)
   Genes: C5DBW8_LACTC

1390. prot_C5DBZ6_exchange
   → prot_C5DBZ6  (cytoplasm)
   Genes: C5DBZ6_LACTC

1391. prot_C5DC00_exchange
   → prot_C5DC00  (cytoplasm)
   Genes: C5DC00_LACTC

1392. prot_C5DC20_exchange
   → prot_C5DC20  (cytoplasm)
   Genes: C5DC20_LACTC

1393. prot_C5DC22_exchange
   → prot_C5DC22  (cytoplasm)
   Genes: C5DC22_LACTC

1394. prot_C5DC24_exchange
   → prot_C5DC24  (cytoplasm)
   Genes: C5DC24_LACTC

1395. prot_C5DC28_exchange
   → prot_C5DC28  (cytoplasm)
   Genes: C5DC28_LACTC

1396. prot_C5DC91_exchange
   → prot_C5DC91  (cytoplasm)
   Genes: C5DC91_LACTC

1397. prot_C5DC97_exchange
   → prot_C5DC97  (cytoplasm)
   Genes: C5DC97_LACTC

1398. prot_C5DCA1_exchange
   → prot_C5DCA1  (cytoplasm)
   Genes: C5DCA1_LACTC

1399. 5-methylthio-5-deoxy-D-ribulose 1-phosphate dehydratase (No1) (r_0086No1)
   S-methyl-5-thio-D-ribulose 1-phosphate + 1.1111e-05 prot_C5DCA1 → 5-(methylsulfanyl)-2,3-dioxopentyl phosphate + H2O  (cytoplasm)
   Genes: C5DCA1_LACTC

1400. prot_C5DCB8_exchange
   → prot_C5DCB8  (cytoplasm)
   Genes: C5DCB8_LACTC

1401. prot_C5DCC4_exchange
   → prot_C5DCC4  (cytoplasm)
   Genes: C5DCC4_LACTC

1402. prot_C5DCC5_exchange
   → prot_C5DCC5  (cytoplasm)
   Genes: C5DCC5_LACTC

1403. prot_C5DCH8_exchange
   → prot_C5DCH8  (cytoplasm)
   Genes: C5DCH8_LACTC

1404. prot_C5DCI5_exchange
   → prot_C5DCI5  (cytoplasm)
   Genes: C5DCI5_LACTC

1405. prot_C5DCJ7_exchange
   → prot_C5DCJ7  (cytoplasm)
   Genes: C5DCJ7_LACTC

1406. prot_C5DCL0_exchange
   → prot_C5DCL0  (cytoplasm)
   Genes: C5DCL0_LACTC

1407. prot_C5DCL1_exchange
   → prot_C5DCL1  (cytoplasm)
   Genes: C5DCL1_LACTC

1408. prot_C5DCL3_exchange
   → prot_C5DCL3  (cytoplasm)
   Genes: C5DCL3_LACTC

1409. prot_C5DCN3_exchange
   → prot_C5DCN3  (cytoplasm)
   Genes: ARGJ_LACTC

1410. prot_C5DCN7_exchange
   → prot_C5DCN7  (cytoplasm)
   Genes: C5DCN7_LACTC

1411. prot_C5DCQ0_exchange
   → prot_C5DCQ0  (cytoplasm)
   Genes: C5DCQ0_LACTC

1412. prot_C5DCR2_exchange
   → prot_C5DCR2  (cytoplasm)
   Genes: C5DCR2_LACTC

1413. prot_C5DCR8_exchange
   → prot_C5DCR8  (cytoplasm)
   Genes: C5DCR8_LACTC

1414. prot_C5DCR9_exchange
   → prot_C5DCR9  (cytoplasm)
   Genes: C5DCR9_LACTC

1415. prot_C5DCW0_exchange
   → prot_C5DCW0  (cytoplasm)
   Genes: C5DCW0_LACTC

1416. prot_C5DCW2_exchange
   → prot_C5DCW2  (cytoplasm)
   Genes: C5DCW2_LACTC

1417. prot_C5DCY4_exchange
   → prot_C5DCY4  (cytoplasm)
   Genes: C5DCY4_LACTC

1418. prot_C5DD00_exchange
   → prot_C5DD00  (cytoplasm)
   Genes: C5DD00_LACTC

1419. prot_C5DD10_exchange
   → prot_C5DD10  (cytoplasm)
   Genes: C5DD10_LACTC

1420. prot_C5DD41_exchange
   → prot_C5DD41  (cytoplasm)
   Genes: C5DD41_LACTC

1421. prot_C5DD42_exchange
   → prot_C5DD42  (cytoplasm)
   Genes: PURA_LACTC

1422. prot_C5DD46_exchange
   → prot_C5DD46  (cytoplasm)
   Genes: C5DD46_LACTC

1423. prot_C5DD65_exchange
   → prot_C5DD65  (cytoplasm)
   Genes: C5DD65_LACTC

1424. prot_C5DD85_exchange
   → prot_C5DD85  (cytoplasm)
   Genes: C5DD85_LACTC

1425. prot_C5DD99_exchange
   → prot_C5DD99  (cytoplasm)
   Genes: C5DD99_LACTC

1426. prot_C5DDA1_exchange
   → prot_C5DDA1  (cytoplasm)
   Genes: C5DDA1_LACTC

1427. Iron-sulfur clusters transporter ATM1, mitochondrial (No1) (r_4337No1)
   ATP [mitochondrion] + H2O [mitochondrion] + porphyrin [mitochondrion] + 7.6523e-06 prot_C5DDA1 [cytoplasm] → ADP [mitochondrion] + H+ [mitochondrion] + phosphate [mitochondrion] + porphyrin [cytoplasm]
   Genes: C5DDA1_LACTC

1428. Iron-sulfur clusters transporter ATM1, mitochondrial (reversible) (No1) (r_4337_REVNo1)
   ADP [mitochondrion] + H+ [mitochondrion] + phosphate [mitochondrion] + porphyrin [cytoplasm] + 7.6523e-06 prot_C5DDA1 [cytoplasm] → ATP [mitochondrion] + H2O [mitochondrion] + porphyrin [mitochondrion]
   Genes: C5DDA1_LACTC

1429. prot_C5DDA2_exchange
   → prot_C5DDA2  (cytoplasm)
   Genes: C5DDA2_LACTC

1430. prot_C5DDB6_exchange
   → prot_C5DDB6  (cytoplasm)
   Genes: C5DDB6_LACTC

1431. prot_C5DDF2_exchange
   → prot_C5DDF2  (cytoplasm)
   Genes: C5DDF2_LACTC

1432. prot_C5DDF5_exchange
   → prot_C5DDF5  (cytoplasm)
   Genes: C5DDF5_LACTC

1433. prot_C5DDF8_exchange
   → prot_C5DDF8  (cytoplasm)
   Genes: C5DDF8_LACTC

1434. prot_C5DDG4_exchange
   → prot_C5DDG4  (cytoplasm)
   Genes: C5DDG4_LACTC

1435. prot_C5DDH8_exchange
   → prot_C5DDH8  (cytoplasm)
   Genes: C5DDH8_LACTC

1436. Cytochrome c apocytochrome-c-lyase (No2) (r_4152No2)
   pmet_r_4152 [mitochondrion] + 4.1459e-08 prot_C5DDH8 [cytoplasm] → ferroheme b [mitochondrion] + Apocytochrome c [mitochondrion]
   Genes: C5DDH8_LACTC

1437. Cytochrome c apocytochrome-c-lyase (reversible) (arm) (arm_r_4152_REV)
   ferroheme b + Apocytochrome c → pmet_r_4152_REV  (mitochondrion)
   Genes: C5DG01_LACTC or C5DDH8_LACTC

1438. Cytochrome c apocytochrome-c-lyase (reversible) (No1) (r_4152_REVNo1)
   4.1459e-08 prot_C5DG01 [cytoplasm] + pmet_r_4152_REV [mitochondrion] → Cytochrome c [mitochondrion]
   Genes: C5DG01_LACTC

1439. Cytochrome c apocytochrome-c-lyase (arm) (arm_r_4152)
   Cytochrome c → pmet_r_4152  (mitochondrion)
   Genes: C5DG01_LACTC or C5DDH8_LACTC

1440. Cytochrome c apocytochrome-c-lyase (No1) (r_4152No1)
   pmet_r_4152 [mitochondrion] + 4.1459e-08 prot_C5DG01 [cytoplasm] → ferroheme b [mitochondrion] + Apocytochrome c [mitochondrion]
   Genes: C5DG01_LACTC

1441. Cytochrome c apocytochrome-c-lyase (reversible) (No2) (r_4152_REVNo2)
   4.1459e-08 prot_C5DDH8 [cytoplasm] + pmet_r_4152_REV [mitochondrion] → Cytochrome c [mitochondrion]
   Genes: C5DDH8_LACTC

1442. prot_C5DDI2_exchange
   → prot_C5DDI2  (cytoplasm)
   Genes: C5DDI2_LACTC

1443. prot_C5DDK7_exchange
   → prot_C5DDK7  (cytoplasm)
   Genes: C5DDK7_LACTC

1444. prot_C5DDL9_exchange
   → prot_C5DDL9  (cytoplasm)
   Genes: C5DDL9_LACTC

1445. prot_C5DDR3_exchange
   → prot_C5DDR3  (cytoplasm)
   Genes: C5DDR3_LACTC

1446. prot_C5DDS2_exchange
   → prot_C5DDS2  (cytoplasm)
   Genes: C5DDS2_LACTC

1447. prot_C5DDS3_exchange
   → prot_C5DDS3  (cytoplasm)
   Genes: C5DDS3_LACTC

1448. prot_C5DDS4_exchange
   → prot_C5DDS4  (cytoplasm)
   Genes: ENOPH_LACTC

1449. prot_C5DDS9_exchange
   → prot_C5DDS9  (cytoplasm)
   Genes: C5DDS9_LACTC

1450. Manganese-transporting ATPase 1 (EC 3.6.3.-) (No1) (r_4181No1)
   pmet_r_4181 [cytoplasm] + 3.9683e-06 prot_C5DDS9 [cytoplasm] → ADP [cytoplasm] + H+ [cytoplasm] + phosphate [cytoplasm] + Mn(2+) [endoplasmic reticulum]
   Genes: C5DDS9_LACTC

1451. Manganese-transporting ATPase 1 (EC 3.6.3.-) (reversible) (arm) (arm_r_4181_REV)
   ADP [cytoplasm] + H+ [cytoplasm] + phosphate [cytoplasm] + Mn(2+) [endoplasmic reticulum] → pmet_r_4181_REV [cytoplasm]
   Genes: C5DDS9_LACTC or C5DDT0_LACTC

1452. Manganese-transporting ATPase 1 (EC 3.6.3.-) (reversible) (No1) (r_4181_REVNo1)
   8.1699e-06 prot_C5DDS9 + pmet_r_4181_REV → ATP + H2O + Mn(2+)  (cytoplasm)
   Genes: C5DDS9_LACTC

1453. Mn(2+) transport (reversible) (r_4590_REV)
   H+ [cytoplasm] + Mn(2+) [cytoplasm] → H+ [extracellular] + Mn(2+) [extracellular]
   Genes: C5DK42_LACTC or C5DEC4_LACTC or C5DE01_LACTC or C5DCD1_LACTC or C5DIW4_LACTC or C5DK41_LACTC or C5E3G7_LACTC or Lachancea_thermotolerans@Seq_4646
   Note: NOTES:added for BiomassUpdate (PR #174)

1454. Mn(2+) transport (r_4590)
   H+ [extracellular] + Mn(2+) [extracellular] → H+ [cytoplasm] + Mn(2+) [cytoplasm]
   Genes: C5DK42_LACTC or C5DEC4_LACTC or C5DE01_LACTC or C5DCD1_LACTC or C5DIW4_LACTC or C5DK41_LACTC or C5E3G7_LACTC or Lachancea_thermotolerans@Seq_4646
   Note: NOTES:added for BiomassUpdate (PR #174)

1455. Manganese-transporting ATPase 1 (EC 3.6.3.-) (arm) (arm_r_4181)
   ATP + H2O + Mn(2+) → pmet_r_4181  (cytoplasm)
   Genes: C5DDS9_LACTC or C5DDT0_LACTC

1456. Manganese-transporting ATPase 1 (EC 3.6.3.-) (No2) (r_4181No2)
   pmet_r_4181 [cytoplasm] + 7.8468e-07 prot_C5DDT0 [cytoplasm] → ADP [cytoplasm] + H+ [cytoplasm] + phosphate [cytoplasm] + Mn(2+) [endoplasmic reticulum]
   Genes: C5DDT0_LACTC

1457. Manganese-transporting ATPase 1 (EC 3.6.3.-) (reversible) (No2) (r_4181_REVNo2)
   2.8842e-07 prot_C5DDT0 + pmet_r_4181_REV → ATP + H2O + Mn(2+)  (cytoplasm)
   Genes: C5DDT0_LACTC

1458. prot_C5DDT0_exchange
   → prot_C5DDT0  (cytoplasm)
   Genes: C5DDT0_LACTC

1459. prot_C5DDV5_exchange
   → prot_C5DDV5  (cytoplasm)
   Genes: C5DDV5_LACTC

1460. ceramide-1 hydroxylase (24C) (No1) (r_0260No1)
   ceramide-1 (C24) [endoplasmic reticulum] + H+ [endoplasmic reticulum] + NADPH [endoplasmic reticulum] + oxygen [endoplasmic reticulum] + 3.0864e-07 prot_C5DDV5 [cytoplasm] → ceramide-2' (C24) [endoplasmic reticulum] + H2O [endoplasmic reticulum] + NADP(+) [endoplasmic reticulum]
   Genes: C5DDV5_LACTC

1461. ceramide-2' (sphinganine:n-C24:0OH) transport (r_1121)
   ceramide-2' (C24) [endoplasmic reticulum] → ceramide-2' (C24) [Golgi]

1462. IPC synthase (PI (1-16:0, 2-16:1) ceramide-2' (C24)) (r_3444), EC 2.-.-.-
   ceramide-2' (C24) [Golgi] + 1-phosphatidyl-1D-myo-inositol (1-16:0, 2-16:1) [Golgi membrane] → inositol-P-ceramide B' (C24) [Golgi] + diglyceride (1-16:0, 2-16:1) [Golgi membrane]
   Genes: C5DJF9_LACTC and C5DGL3_LACTC

1463. inositol-P-ceramide B' (C24) [Golgi] SLIME rxn (r_1449)
   inositol-P-ceramide B' (C24) [Golgi] → 0.910264 inositol-P-ceramide backbone [Golgi] + 0.284483 C18:0 chain [cytoplasm] + 0.368644 C24:0 chain [cytoplasm]
   Note: NOTES: pseudo-reaction part of the SLIMEr formalism (PR #112); units in mg/gDWh

1464. inositol-P-ceramide transport (r_4053)
   inositol-P-ceramide backbone [Golgi] → inositol-P-ceramide backbone [cytoplasm]
   Note: NOTES: pseudo-reaction part of the SLIMEr formalism (PR #112); units in mg/gDWh

1465. IPC transport (r_1853)
   inositol-P-ceramide B' (C24) [Golgi] → inositol-P-ceramide B' (C24) [endoplasmic reticulum]

1466. IPC transport (reversible) (r_1853_REV)
   inositol-P-ceramide B' (C24) [endoplasmic reticulum] → inositol-P-ceramide B' (C24) [Golgi]

1467. IPC synthase (PI (1-16:1, 2-16:1) ceramide-2' (C24)) (r_3445), EC 2.-.-.-
   ceramide-2' (C24) [Golgi] + 1-phosphatidyl-1D-myo-inositol (1-16:1, 2-16:1) [Golgi membrane] → inositol-P-ceramide B' (C24) [Golgi] + diglyceride (1-16:1, 2-16:1) [Golgi membrane]
   Genes: C5DJF9_LACTC and C5DGL3_LACTC

1468. IPC synthase (PI (1-18:0, 2-16:1) ceramide-2' (C24)) (r_3446), EC 2.-.-.-
   ceramide-2' (C24) [Golgi] + 1-phosphatidyl-1D-myo-inositol (1-18:0, 2-16:1) [Golgi membrane] → inositol-P-ceramide B' (C24) [Golgi] + diglyceride (1-18:0, 2-16:1) [Golgi membrane]
   Genes: C5DJF9_LACTC and C5DGL3_LACTC

1469. IPC synthase (PI (1-18:1, 2-16:1) ceramide-2' (C24)) (r_3447), EC 2.-.-.-
   ceramide-2' (C24) [Golgi] + 1-phosphatidyl-1D-myo-inositol (1-18:1, 2-16:1) [Golgi membrane] → inositol-P-ceramide B' (C24) [Golgi] + diglyceride (1-18:1, 2-16:1) [Golgi membrane]
   Genes: C5DJF9_LACTC and C5DGL3_LACTC

1470. IPC synthase (PI (1-16:0, 2-18:1) ceramide-2' (C24)) (r_3448), EC 2.-.-.-
   ceramide-2' (C24) [Golgi] + 1-phosphatidyl-1D-myo-inositol (1-16:0, 2-18:1) [Golgi membrane] → inositol-P-ceramide B' (C24) [Golgi] + diglyceride (1-16:0, 2-18:1) [Golgi membrane]
   Genes: C5DJF9_LACTC and C5DGL3_LACTC

1471. IPC synthase (PI (1-16:1, 2-18:1) ceramide-2' (C24)) (r_3449), EC 2.-.-.-
   ceramide-2' (C24) [Golgi] + 1-phosphatidyl-1D-myo-inositol (1-16:1, 2-18:1) [Golgi membrane] → inositol-P-ceramide B' (C24) [Golgi] + diglyceride (1-16:1, 2-18:1) [Golgi membrane]
   Genes: C5DJF9_LACTC and C5DGL3_LACTC

1472. IPC synthase (PI (1-18:0, 2-18:1) ceramide-2' (C24)) (r_3450), EC 2.-.-.-
   ceramide-2' (C24) [Golgi] + 1-phosphatidyl-1D-myo-inositol (1-18:0, 2-18:1) [Golgi membrane] → inositol-P-ceramide B' (C24) [Golgi] + diglyceride (1-18:0, 2-18:1) [Golgi membrane]
   Genes: C5DJF9_LACTC and C5DGL3_LACTC

1473. IPC synthase (PI (1-18:1, 2-18:1) ceramide-2' (C24)) (r_3451), EC 2.-.-.-
   ceramide-2' (C24) [Golgi] + 1-phosphatidyl-1D-myo-inositol (1-18:1, 2-18:1) [Golgi membrane] → inositol-P-ceramide B' (C24) [Golgi] + diglyceride (1-18:1, 2-18:1) [Golgi membrane]
   Genes: C5DJF9_LACTC and C5DGL3_LACTC

1474. ceramide-2' (C24) [Golgi] SLIME rxn (r_4070)
   ceramide-2' (C24) [Golgi] → 0.668141 ceramide backbone [Golgi] + 0.284483 C18:0 chain [cytoplasm] + 0.368644 C24:0 chain [cytoplasm]
   Note: NOTES: pseudo-reaction part of the SLIMEr formalism (PR #112); units in mg/gDWh

1475. ceramide transport (r_4051)
   ceramide backbone [Golgi] → ceramide backbone [cytoplasm]
   Note: NOTES: pseudo-reaction part of the SLIMEr formalism (PR #112); units in mg/gDWh

1476. ceramide-2' (sphinganine:n-C24:0OH) transport (reversible) (r_1121_REV)
   ceramide-2' (C24) [Golgi] → ceramide-2' (C24) [endoplasmic reticulum]

1477. ceramide-1 hydroxylase (26C) (No1) (r_0262No1)
   ceramide-1 (C26) [endoplasmic reticulum] + H+ [endoplasmic reticulum] + NADPH [endoplasmic reticulum] + oxygen [endoplasmic reticulum] + 3.0864e-07 prot_C5DDV5 [cytoplasm] → ceramide-2' (C26) [endoplasmic reticulum] + H2O [endoplasmic reticulum] + NADP(+) [endoplasmic reticulum]
   Genes: C5DDV5_LACTC

1478. ceramide-2' (sphinganine:n-C26:0OH) transport (r_1122)
   ceramide-2' (C26) [endoplasmic reticulum] → ceramide-2' (C26) [Golgi]

1479. IPC synthase (PI (1-16:0, 2-16:1) ceramide-2' (C26)) (r_3452), EC 2.-.-.-
   ceramide-2' (C26) [Golgi] + 1-phosphatidyl-1D-myo-inositol (1-16:0, 2-16:1) [Golgi membrane] → inositol-P-ceramide B' (C26) [Golgi] + diglyceride (1-16:0, 2-16:1) [Golgi membrane]
   Genes: C5DJF9_LACTC and C5DGL3_LACTC

1480. inositol-P-ceramide B' (C26) [Golgi] SLIME rxn (r_1450)
   inositol-P-ceramide B' (C26) [Golgi] → 0.938317 inositol-P-ceramide backbone [Golgi] + 0.284483 C18:0 chain [cytoplasm] + 0.396698 C26:0 chain [cytoplasm]
   Note: NOTES: pseudo-reaction part of the SLIMEr formalism (PR #112); units in mg/gDWh

1481. IPC transport (r_1858)
   inositol-P-ceramide B' (C26) [Golgi] → inositol-P-ceramide B' (C26) [endoplasmic reticulum]

1482. IPC transport (reversible) (r_1858_REV)
   inositol-P-ceramide B' (C26) [endoplasmic reticulum] → inositol-P-ceramide B' (C26) [Golgi]

1483. IPC synthase (PI (1-16:1, 2-16:1) ceramide-2' (C26)) (r_3453), EC 2.-.-.-
   ceramide-2' (C26) [Golgi] + 1-phosphatidyl-1D-myo-inositol (1-16:1, 2-16:1) [Golgi membrane] → inositol-P-ceramide B' (C26) [Golgi] + diglyceride (1-16:1, 2-16:1) [Golgi membrane]
   Genes: C5DJF9_LACTC and C5DGL3_LACTC

1484. IPC synthase (PI (1-18:0, 2-16:1) ceramide-2' (C26)) (r_3454), EC 2.-.-.-
   ceramide-2' (C26) [Golgi] + 1-phosphatidyl-1D-myo-inositol (1-18:0, 2-16:1) [Golgi membrane] → inositol-P-ceramide B' (C26) [Golgi] + diglyceride (1-18:0, 2-16:1) [Golgi membrane]
   Genes: C5DJF9_LACTC and C5DGL3_LACTC

1485. IPC synthase (PI (1-18:1, 2-16:1) ceramide-2' (C26)) (r_3455), EC 2.-.-.-
   ceramide-2' (C26) [Golgi] + 1-phosphatidyl-1D-myo-inositol (1-18:1, 2-16:1) [Golgi membrane] → inositol-P-ceramide B' (C26) [Golgi] + diglyceride (1-18:1, 2-16:1) [Golgi membrane]
   Genes: C5DJF9_LACTC and C5DGL3_LACTC

1486. IPC synthase (PI (1-16:0, 2-18:1) ceramide-2' (C26)) (r_3456), EC 2.-.-.-
   ceramide-2' (C26) [Golgi] + 1-phosphatidyl-1D-myo-inositol (1-16:0, 2-18:1) [Golgi membrane] → inositol-P-ceramide B' (C26) [Golgi] + diglyceride (1-16:0, 2-18:1) [Golgi membrane]
   Genes: C5DJF9_LACTC and C5DGL3_LACTC

1487. IPC synthase (PI (1-16:1, 2-18:1) ceramide-2' (C26)) (r_3457), EC 2.-.-.-
   ceramide-2' (C26) [Golgi] + 1-phosphatidyl-1D-myo-inositol (1-16:1, 2-18:1) [Golgi membrane] → inositol-P-ceramide B' (C26) [Golgi] + diglyceride (1-16:1, 2-18:1) [Golgi membrane]
   Genes: C5DJF9_LACTC and C5DGL3_LACTC

1488. IPC synthase (PI (1-18:0, 2-18:1) ceramide-2' (C26)) (r_3458), EC 2.-.-.-
   ceramide-2' (C26) [Golgi] + 1-phosphatidyl-1D-myo-inositol (1-18:0, 2-18:1) [Golgi membrane] → inositol-P-ceramide B' (C26) [Golgi] + diglyceride (1-18:0, 2-18:1) [Golgi membrane]
   Genes: C5DJF9_LACTC and C5DGL3_LACTC

1489. IPC synthase (PI (1-18:1, 2-18:1) ceramide-2' (C26)) (r_3459), EC 2.-.-.-
   ceramide-2' (C26) [Golgi] + 1-phosphatidyl-1D-myo-inositol (1-18:1, 2-18:1) [Golgi membrane] → inositol-P-ceramide B' (C26) [Golgi] + diglyceride (1-18:1, 2-18:1) [Golgi membrane]
   Genes: C5DJF9_LACTC and C5DGL3_LACTC

1490. ceramide-2' (C26) [Golgi] SLIME rxn (r_4071)
   ceramide-2' (C26) [Golgi] → 0.696195 ceramide backbone [Golgi] + 0.284483 C18:0 chain [cytoplasm] + 0.396698 C26:0 chain [cytoplasm]
   Note: NOTES: pseudo-reaction part of the SLIMEr formalism (PR #112); units in mg/gDWh

1491. ceramide-2' (sphinganine:n-C26:0OH) transport (reversible) (r_1122_REV)
   ceramide-2' (C26) [Golgi] → ceramide-2' (C26) [endoplasmic reticulum]

1492. ceramide-3 synthase (24C) (No1) (r_0267No1)
   ceramide-2 (C24) [endoplasmic reticulum] + H+ [endoplasmic reticulum] + NADPH [endoplasmic reticulum] + oxygen [endoplasmic reticulum] + 3.0864e-07 prot_C5DDV5 [cytoplasm] → ceramide-3 (C24) [endoplasmic reticulum] + H2O [endoplasmic reticulum] + NADP(+) [endoplasmic reticulum]
   Genes: C5DDV5_LACTC

1493. ceramide-3 (Phytosphingosine:n-C24:0OH) transport (r_1123)
   ceramide-3 (C24) [endoplasmic reticulum] → ceramide-3 (C24) [Golgi]

1494. IPC synthase (PI (1-16:0, 2-16:1) ceramide-3 (C24)) (r_3476), EC 2.-.-.-
   ceramide-3 (C24) [Golgi] + 1-phosphatidyl-1D-myo-inositol (1-16:0, 2-16:1) [Golgi membrane] → inositol-P-ceramide C (C24) [Golgi] + diglyceride (1-16:0, 2-16:1) [Golgi membrane]
   Genes: C5DJF9_LACTC and C5DGL3_LACTC

1495. inositol-P-ceramide C (C24) [Golgi] SLIME rxn (r_1451)
   inositol-P-ceramide C (C24) [Golgi] → 0.926263 inositol-P-ceramide backbone [Golgi] + 0.284483 C18:0 chain [cytoplasm] + 0.368644 C24:0 chain [cytoplasm]
   Note: NOTES: pseudo-reaction part of the SLIMEr formalism (PR #112); units in mg/gDWh

1496. IPC transport (r_1854)
   inositol-P-ceramide C (C24) [Golgi] → inositol-P-ceramide C (C24) [endoplasmic reticulum]

1497. IPC transport (reversible) (r_1854_REV)
   inositol-P-ceramide C (C24) [endoplasmic reticulum] → inositol-P-ceramide C (C24) [Golgi]

1498. IPC synthase (PI (1-16:1, 2-16:1) ceramide-3 (C24)) (r_3477), EC 2.-.-.-
   ceramide-3 (C24) [Golgi] + 1-phosphatidyl-1D-myo-inositol (1-16:1, 2-16:1) [Golgi membrane] → inositol-P-ceramide C (C24) [Golgi] + diglyceride (1-16:1, 2-16:1) [Golgi membrane]
   Genes: C5DJF9_LACTC and C5DGL3_LACTC

1499. IPC synthase (PI (1-18:0, 2-16:1) ceramide-3 (C24)) (r_3478), EC 2.-.-.-
   ceramide-3 (C24) [Golgi] + 1-phosphatidyl-1D-myo-inositol (1-18:0, 2-16:1) [Golgi membrane] → inositol-P-ceramide C (C24) [Golgi] + diglyceride (1-18:0, 2-16:1) [Golgi membrane]
   Genes: C5DJF9_LACTC and C5DGL3_LACTC

1500. IPC synthase (PI (1-18:1, 2-16:1) ceramide-3 (C24)) (r_3479), EC 2.-.-.-
   ceramide-3 (C24) [Golgi] + 1-phosphatidyl-1D-myo-inositol (1-18:1, 2-16:1) [Golgi membrane] → inositol-P-ceramide C (C24) [Golgi] + diglyceride (1-18:1, 2-16:1) [Golgi membrane]
   Genes: C5DJF9_LACTC and C5DGL3_LACTC

1501. IPC synthase (PI (1-16:0, 2-18:1) ceramide-3 (C24)) (r_3480), EC 2.-.-.-
   ceramide-3 (C24) [Golgi] + 1-phosphatidyl-1D-myo-inositol (1-16:0, 2-18:1) [Golgi membrane] → inositol-P-ceramide C (C24) [Golgi] + diglyceride (1-16:0, 2-18:1) [Golgi membrane]
   Genes: C5DJF9_LACTC and C5DGL3_LACTC

1502. IPC synthase (PI (1-16:1, 2-18:1) ceramide-3 (C24)) (r_3481), EC 2.-.-.-
   ceramide-3 (C24) [Golgi] + 1-phosphatidyl-1D-myo-inositol (1-16:1, 2-18:1) [Golgi membrane] → inositol-P-ceramide C (C24) [Golgi] + diglyceride (1-16:1, 2-18:1) [Golgi membrane]
   Genes: C5DJF9_LACTC and C5DGL3_LACTC

1503. IPC synthase (PI (1-18:0, 2-18:1) ceramide-3 (C24)) (r_3482), EC 2.-.-.-
   ceramide-3 (C24) [Golgi] + 1-phosphatidyl-1D-myo-inositol (1-18:0, 2-18:1) [Golgi membrane] → inositol-P-ceramide C (C24) [Golgi] + diglyceride (1-18:0, 2-18:1) [Golgi membrane]
   Genes: C5DJF9_LACTC and C5DGL3_LACTC

1504. IPC synthase (PI (1-18:1, 2-18:1) ceramide-3 (C24)) (r_3483), EC 2.-.-.-
   ceramide-3 (C24) [Golgi] + 1-phosphatidyl-1D-myo-inositol (1-18:1, 2-18:1) [Golgi membrane] → inositol-P-ceramide C (C24) [Golgi] + diglyceride (1-18:1, 2-18:1) [Golgi membrane]
   Genes: C5DJF9_LACTC and C5DGL3_LACTC

1505. ceramide-3 (C24) [Golgi] SLIME rxn (r_4072)
   ceramide-3 (C24) [Golgi] → 0.684141 ceramide backbone [Golgi] + 0.284483 C18:0 chain [cytoplasm] + 0.368644 C24:0 chain [cytoplasm]
   Note: NOTES: pseudo-reaction part of the SLIMEr formalism (PR #112); units in mg/gDWh

1506. ceramide-3 (Phytosphingosine:n-C24:0OH) transport (reversible) (r_1123_REV)
   ceramide-3 (C24) [Golgi] → ceramide-3 (C24) [endoplasmic reticulum]

1507. ceramide-4 synthase (24C) (No1) (r_0269No1)
   ceramide-3 (C24) [endoplasmic reticulum] + H+ [endoplasmic reticulum] + NADPH [endoplasmic reticulum] + oxygen [endoplasmic reticulum] + 3.0864e-07 prot_C5DDV5 [cytoplasm] → ceramide-4 (C24) [endoplasmic reticulum] + H2O [endoplasmic reticulum] + NADP(+) [endoplasmic reticulum]
   Genes: C5DDV5_LACTC

1508. ceramide transport (reversible) (r_1678_REV)
   ceramide-4 (C24) [endoplasmic reticulum] → ceramide-4 (C24) [Golgi]

1509. IPC synthase (PI (1-16:0, 2-16:1) ceramide-4 (C24)) (r_3492), EC 2.-.-.-
   ceramide-4 (C24) [Golgi] + 1-phosphatidyl-1D-myo-inositol (1-16:0, 2-16:1) [Golgi membrane] → inositol-P-ceramide D (C24) [Golgi] + diglyceride (1-16:0, 2-16:1) [Golgi membrane]
   Genes: C5DJF9_LACTC and C5DGL3_LACTC

1510. inositol-P-ceramide D (C24) [Golgi] SLIME rxn (r_1457)
   inositol-P-ceramide D (C24) [Golgi] → 0.942262 inositol-P-ceramide backbone [Golgi] + 0.284483 C18:0 chain [cytoplasm] + 0.368644 C24:0 chain [cytoplasm]
   Note: NOTES: pseudo-reaction part of the SLIMEr formalism (PR #112); units in mg/gDWh

1511. IPC transport (r_1855)
   inositol-P-ceramide D (C24) [Golgi] → inositol-P-ceramide D (C24) [endoplasmic reticulum]

1512. IPC transport (reversible) (r_1855_REV)
   inositol-P-ceramide D (C24) [endoplasmic reticulum] → inositol-P-ceramide D (C24) [Golgi]

1513. IPC synthase (PI (1-16:1, 2-16:1) ceramide-4 (C24)) (r_3493), EC 2.-.-.-
   ceramide-4 (C24) [Golgi] + 1-phosphatidyl-1D-myo-inositol (1-16:1, 2-16:1) [Golgi membrane] → inositol-P-ceramide D (C24) [Golgi] + diglyceride (1-16:1, 2-16:1) [Golgi membrane]
   Genes: C5DJF9_LACTC and C5DGL3_LACTC

1514. IPC synthase (PI (1-18:0, 2-16:1) ceramide-4 (C24)) (r_3494), EC 2.-.-.-
   ceramide-4 (C24) [Golgi] + 1-phosphatidyl-1D-myo-inositol (1-18:0, 2-16:1) [Golgi membrane] → inositol-P-ceramide D (C24) [Golgi] + diglyceride (1-18:0, 2-16:1) [Golgi membrane]
   Genes: C5DJF9_LACTC and C5DGL3_LACTC

1515. IPC synthase (PI (1-18:1, 2-16:1) ceramide-4 (C24)) (r_3495), EC 2.-.-.-
   ceramide-4 (C24) [Golgi] + 1-phosphatidyl-1D-myo-inositol (1-18:1, 2-16:1) [Golgi membrane] → inositol-P-ceramide D (C24) [Golgi] + diglyceride (1-18:1, 2-16:1) [Golgi membrane]
   Genes: C5DJF9_LACTC and C5DGL3_LACTC

1516. IPC synthase (PI (1-16:0, 2-18:1) ceramide-4 (C24)) (r_3496), EC 2.-.-.-
   ceramide-4 (C24) [Golgi] + 1-phosphatidyl-1D-myo-inositol (1-16:0, 2-18:1) [Golgi membrane] → inositol-P-ceramide D (C24) [Golgi] + diglyceride (1-16:0, 2-18:1) [Golgi membrane]
   Genes: C5DJF9_LACTC and C5DGL3_LACTC

1517. IPC synthase (PI (1-16:1, 2-18:1) ceramide-4 (C24)) (r_3497), EC 2.-.-.-
   ceramide-4 (C24) [Golgi] + 1-phosphatidyl-1D-myo-inositol (1-16:1, 2-18:1) [Golgi membrane] → inositol-P-ceramide D (C24) [Golgi] + diglyceride (1-16:1, 2-18:1) [Golgi membrane]
   Genes: C5DJF9_LACTC and C5DGL3_LACTC

1518. IPC synthase (PI (1-18:0, 2-18:1) ceramide-4 (C24)) (r_3498), EC 2.-.-.-
   ceramide-4 (C24) [Golgi] + 1-phosphatidyl-1D-myo-inositol (1-18:0, 2-18:1) [Golgi membrane] → inositol-P-ceramide D (C24) [Golgi] + diglyceride (1-18:0, 2-18:1) [Golgi membrane]
   Genes: C5DJF9_LACTC and C5DGL3_LACTC

1519. IPC synthase (PI (1-18:1, 2-18:1) ceramide-4 (C24)) (r_3499), EC 2.-.-.-
   ceramide-4 (C24) [Golgi] + 1-phosphatidyl-1D-myo-inositol (1-18:1, 2-18:1) [Golgi membrane] → inositol-P-ceramide D (C24) [Golgi] + diglyceride (1-18:1, 2-18:1) [Golgi membrane]
   Genes: C5DJF9_LACTC and C5DGL3_LACTC

1520. ceramide transport (r_1678)
   ceramide-4 (C24) [Golgi] → ceramide-4 (C24) [endoplasmic reticulum]

1521. ceramide-4 (C24) [Golgi] SLIME rxn (r_4074)
   ceramide-4 (C24) [Golgi] → 0.70014 ceramide backbone [Golgi] + 0.284483 C18:0 chain [cytoplasm] + 0.368644 C24:0 chain [cytoplasm]
   Note: NOTES: pseudo-reaction part of the SLIMEr formalism (PR #112); units in mg/gDWh

1522. ceramide-3 synthase (26C) (No1) (r_0268No1)
   ceramide-2 (C26) [endoplasmic reticulum] + H+ [endoplasmic reticulum] + NADPH [endoplasmic reticulum] + oxygen [endoplasmic reticulum] + 3.0864e-07 prot_C5DDV5 [cytoplasm] → ceramide-3 (C26) [endoplasmic reticulum] + H2O [endoplasmic reticulum] + NADP(+) [endoplasmic reticulum]
   Genes: C5DDV5_LACTC

1523. ceramide-3 (Phytosphingosine:n-C26:0OH) transport (r_1124)
   ceramide-3 (C26) [endoplasmic reticulum] → ceramide-3 (C26) [Golgi]

1524. IPC synthase (PI (1-16:0, 2-16:1) ceramide-3 (C26)) (r_3484), EC 2.-.-.-
   ceramide-3 (C26) [Golgi] + 1-phosphatidyl-1D-myo-inositol (1-16:0, 2-16:1) [Golgi membrane] → inositol-P-ceramide C (C26) [Golgi] + diglyceride (1-16:0, 2-16:1) [Golgi membrane]
   Genes: C5DJF9_LACTC and C5DGL3_LACTC

1525. inositol-P-ceramide C (C26) [Golgi] SLIME rxn (r_1452)
   inositol-P-ceramide C (C26) [Golgi] → 0.954317 inositol-P-ceramide backbone [Golgi] + 0.284483 C18:0 chain [cytoplasm] + 0.396698 C26:0 chain [cytoplasm]
   Note: NOTES: pseudo-reaction part of the SLIMEr formalism (PR #112); units in mg/gDWh

1526. IPC transport (r_1859)
   inositol-P-ceramide C (C26) [Golgi] → inositol-P-ceramide C (C26) [endoplasmic reticulum]

1527. IPC transport (reversible) (r_1859_REV)
   inositol-P-ceramide C (C26) [endoplasmic reticulum] → inositol-P-ceramide C (C26) [Golgi]

1528. IPC synthase (PI (1-16:1, 2-16:1) ceramide-3 (C26)) (r_3485), EC 2.-.-.-
   ceramide-3 (C26) [Golgi] + 1-phosphatidyl-1D-myo-inositol (1-16:1, 2-16:1) [Golgi membrane] → inositol-P-ceramide C (C26) [Golgi] + diglyceride (1-16:1, 2-16:1) [Golgi membrane]
   Genes: C5DJF9_LACTC and C5DGL3_LACTC

1529. IPC synthase (PI (1-18:0, 2-16:1) ceramide-3 (C26)) (r_3486), EC 2.-.-.-
   ceramide-3 (C26) [Golgi] + 1-phosphatidyl-1D-myo-inositol (1-18:0, 2-16:1) [Golgi membrane] → inositol-P-ceramide C (C26) [Golgi] + diglyceride (1-18:0, 2-16:1) [Golgi membrane]
   Genes: C5DJF9_LACTC and C5DGL3_LACTC

1530. IPC synthase (PI (1-18:1, 2-16:1) ceramide-3 (C26)) (r_3487), EC 2.-.-.-
   ceramide-3 (C26) [Golgi] + 1-phosphatidyl-1D-myo-inositol (1-18:1, 2-16:1) [Golgi membrane] → inositol-P-ceramide C (C26) [Golgi] + diglyceride (1-18:1, 2-16:1) [Golgi membrane]
   Genes: C5DJF9_LACTC and C5DGL3_LACTC

1531. IPC synthase (PI (1-16:0, 2-18:1) ceramide-3 (C26)) (r_3488), EC 2.-.-.-
   ceramide-3 (C26) [Golgi] + 1-phosphatidyl-1D-myo-inositol (1-16:0, 2-18:1) [Golgi membrane] → inositol-P-ceramide C (C26) [Golgi] + diglyceride (1-16:0, 2-18:1) [Golgi membrane]
   Genes: C5DJF9_LACTC and C5DGL3_LACTC

1532. IPC synthase (PI (1-16:1, 2-18:1) ceramide-3 (C26)) (r_3489), EC 2.-.-.-
   ceramide-3 (C26) [Golgi] + 1-phosphatidyl-1D-myo-inositol (1-16:1, 2-18:1) [Golgi membrane] → inositol-P-ceramide C (C26) [Golgi] + diglyceride (1-16:1, 2-18:1) [Golgi membrane]
   Genes: C5DJF9_LACTC and C5DGL3_LACTC

1533. IPC synthase (PI (1-18:0, 2-18:1) ceramide-3 (C26)) (r_3490), EC 2.-.-.-
   ceramide-3 (C26) [Golgi] + 1-phosphatidyl-1D-myo-inositol (1-18:0, 2-18:1) [Golgi membrane] → inositol-P-ceramide C (C26) [Golgi] + diglyceride (1-18:0, 2-18:1) [Golgi membrane]
   Genes: C5DJF9_LACTC and C5DGL3_LACTC

1534. IPC synthase (PI (1-18:1, 2-18:1) ceramide-3 (C26)) (r_3491), EC 2.-.-.-
   ceramide-3 (C26) [Golgi] + 1-phosphatidyl-1D-myo-inositol (1-18:1, 2-18:1) [Golgi membrane] → inositol-P-ceramide C (C26) [Golgi] + diglyceride (1-18:1, 2-18:1) [Golgi membrane]
   Genes: C5DJF9_LACTC and C5DGL3_LACTC

1535. ceramide-3 (C26) [Golgi] SLIME rxn (r_4073)
   ceramide-3 (C26) [Golgi] → 0.712194 ceramide backbone [Golgi] + 0.284483 C18:0 chain [cytoplasm] + 0.396698 C26:0 chain [cytoplasm]
   Note: NOTES: pseudo-reaction part of the SLIMEr formalism (PR #112); units in mg/gDWh

1536. ceramide-3 (Phytosphingosine:n-C26:0OH) transport (reversible) (r_1124_REV)
   ceramide-3 (C26) [Golgi] → ceramide-3 (C26) [endoplasmic reticulum]

1537. ceramide-4 synthase (26C) (No1) (r_0270No1)
   ceramide-3 (C26) [endoplasmic reticulum] + H+ [endoplasmic reticulum] + NADPH [endoplasmic reticulum] + oxygen [endoplasmic reticulum] + 3.0864e-07 prot_C5DDV5 [cytoplasm] → ceramide-4 (C26) [endoplasmic reticulum] + H2O [endoplasmic reticulum] + NADP(+) [endoplasmic reticulum]
   Genes: C5DDV5_LACTC

1538. ceramide transport (reversible) (r_1681_REV)
   ceramide-4 (C26) [endoplasmic reticulum] → ceramide-4 (C26) [Golgi]

1539. IPC synthase (PI (1-16:0, 2-16:1) ceramide-4 (C26)) (r_3500), EC 2.-.-.-
   ceramide-4 (C26) [Golgi] + 1-phosphatidyl-1D-myo-inositol (1-16:0, 2-16:1) [Golgi membrane] → inositol-P-ceramide D (C26) [Golgi] + diglyceride (1-16:0, 2-16:1) [Golgi membrane]
   Genes: C5DJF9_LACTC and C5DGL3_LACTC

1540. inositol-P-ceramide D (C26) [Golgi] SLIME rxn (r_1458)
   inositol-P-ceramide D (C26) [Golgi] → 0.970316 inositol-P-ceramide backbone [Golgi] + 0.284483 C18:0 chain [cytoplasm] + 0.396698 C26:0 chain [cytoplasm]
   Note: NOTES: pseudo-reaction part of the SLIMEr formalism (PR #112); units in mg/gDWh

1541. IPC transport (r_1860)
   inositol-P-ceramide D (C26) [Golgi] → inositol-P-ceramide D (C26) [endoplasmic reticulum]

1542. IPC transport (reversible) (r_1860_REV)
   inositol-P-ceramide D (C26) [endoplasmic reticulum] → inositol-P-ceramide D (C26) [Golgi]

1543. IPC synthase (PI (1-16:1, 2-16:1) ceramide-4 (C26)) (r_3501), EC 2.-.-.-
   ceramide-4 (C26) [Golgi] + 1-phosphatidyl-1D-myo-inositol (1-16:1, 2-16:1) [Golgi membrane] → inositol-P-ceramide D (C26) [Golgi] + diglyceride (1-16:1, 2-16:1) [Golgi membrane]
   Genes: C5DJF9_LACTC and C5DGL3_LACTC

1544. IPC synthase (PI (1-18:0, 2-16:1) ceramide-4 (C26)) (r_3502), EC 2.-.-.-
   ceramide-4 (C26) [Golgi] + 1-phosphatidyl-1D-myo-inositol (1-18:0, 2-16:1) [Golgi membrane] → inositol-P-ceramide D (C26) [Golgi] + diglyceride (1-18:0, 2-16:1) [Golgi membrane]
   Genes: C5DJF9_LACTC and C5DGL3_LACTC

1545. IPC synthase (PI (1-18:1, 2-16:1) ceramide-4 (C26)) (r_3503), EC 2.-.-.-
   ceramide-4 (C26) [Golgi] + 1-phosphatidyl-1D-myo-inositol (1-18:1, 2-16:1) [Golgi membrane] → inositol-P-ceramide D (C26) [Golgi] + diglyceride (1-18:1, 2-16:1) [Golgi membrane]
   Genes: C5DJF9_LACTC and C5DGL3_LACTC

1546. IPC synthase (PI (1-16:0, 2-18:1) ceramide-4 (C26)) (r_3504), EC 2.-.-.-
   ceramide-4 (C26) [Golgi] + 1-phosphatidyl-1D-myo-inositol (1-16:0, 2-18:1) [Golgi membrane] → inositol-P-ceramide D (C26) [Golgi] + diglyceride (1-16:0, 2-18:1) [Golgi membrane]
   Genes: C5DJF9_LACTC and C5DGL3_LACTC

1547. IPC synthase (PI (1-16:1, 2-18:1) ceramide-4 (C26)) (r_3505), EC 2.-.-.-
   ceramide-4 (C26) [Golgi] + 1-phosphatidyl-1D-myo-inositol (1-16:1, 2-18:1) [Golgi membrane] → inositol-P-ceramide D (C26) [Golgi] + diglyceride (1-16:1, 2-18:1) [Golgi membrane]
   Genes: C5DJF9_LACTC and C5DGL3_LACTC

1548. IPC synthase (PI (1-18:0, 2-18:1) ceramide-4 (C26)) (r_3506), EC 2.-.-.-
   ceramide-4 (C26) [Golgi] + 1-phosphatidyl-1D-myo-inositol (1-18:0, 2-18:1) [Golgi membrane] → inositol-P-ceramide D (C26) [Golgi] + diglyceride (1-18:0, 2-18:1) [Golgi membrane]
   Genes: C5DJF9_LACTC and C5DGL3_LACTC

1549. IPC synthase (PI (1-18:1, 2-18:1) ceramide-4 (C26)) (r_3507), EC 2.-.-.-
   ceramide-4 (C26) [Golgi] + 1-phosphatidyl-1D-myo-inositol (1-18:1, 2-18:1) [Golgi membrane] → inositol-P-ceramide D (C26) [Golgi] + diglyceride (1-18:1, 2-18:1) [Golgi membrane]
   Genes: C5DJF9_LACTC and C5DGL3_LACTC

1550. ceramide transport (r_1681)
   ceramide-4 (C26) [Golgi] → ceramide-4 (C26) [endoplasmic reticulum]

1551. ceramide-4 (C26) [Golgi] SLIME rxn (r_4075)
   ceramide-4 (C26) [Golgi] → 0.728194 ceramide backbone [Golgi] + 0.284483 C18:0 chain [cytoplasm] + 0.396698 C26:0 chain [cytoplasm]
   Note: NOTES: pseudo-reaction part of the SLIMEr formalism (PR #112); units in mg/gDWh

1552. prot_C5DDX2_exchange
   → prot_C5DDX2  (cytoplasm)
   Genes: C5DDX2_LACTC

1553. prot_C5DDX9_exchange
   → prot_C5DDX9  (cytoplasm)
   Genes: C5DDX9_LACTC

1554. prot_C5DDZ3_exchange
   → prot_C5DDZ3  (cytoplasm)
   Genes: C5DDZ3_LACTC

1555. prot_C5DDZ7_exchange
   → prot_C5DDZ7  (cytoplasm)
   Genes: C5DDZ7_LACTC

1556. prot_C5DDZ8_exchange
   → prot_C5DDZ8  (cytoplasm)
   Genes: C5DDZ8_LACTC

1557. prot_C5DE02_exchange
   → prot_C5DE02  (cytoplasm)
   Genes: C5DE02_LACTC

1558. prot_C5DE22_exchange
   → prot_C5DE22  (cytoplasm)
   Genes: C5DE22_LACTC

1559. prot_C5DE23_exchange
   → prot_C5DE23  (cytoplasm)
   Genes: C5DE23_LACTC

1560. prot_C5DE27_exchange
   → prot_C5DE27  (cytoplasm)
   Genes: C5DE27_LACTC

1561. prot_C5DE35_exchange
   → prot_C5DE35  (cytoplasm)
   Genes: MAP2_LACTC

1562. prot_C5DE55_exchange
   → prot_C5DE55  (cytoplasm)
   Genes: GATB_LACTC

1563. prot_C5DE94_exchange
   → prot_C5DE94  (cytoplasm)
   Genes: C5DE94_LACTC

1564. 3-Hydroxy-2-methylpropanoyl-CoA hydrolase (No1) (r_4223No1)
   H2O [mitochondrion] + 3-hydroxy-2-methylpropanoyl-CoA [mitochondrion] + 1.0443e-06 prot_C5DE94 [cytoplasm] → CoA [mitochondrion] + H+ [mitochondrion] + 3-hydroxy-2-methylpropanoate [mitochondrion]
   Genes: C5DE94_LACTC

1565. 3-Hydroxy-2-methylpropanoyl-CoA hydrolase (reversible) (No1) (r_4223_REVNo1)
   CoA [mitochondrion] + H+ [mitochondrion] + 3-hydroxy-2-methylpropanoate [mitochondrion] + 1.0443e-06 prot_C5DE94 [cytoplasm] → H2O [mitochondrion] + 3-hydroxy-2-methylpropanoyl-CoA [mitochondrion]
   Genes: C5DE94_LACTC

1566. prot_C5DEC1_exchange
   → prot_C5DEC1  (cytoplasm)
   Genes: C5DEC1_LACTC

1567. prot_C5DEC3_exchange
   → prot_C5DEC3  (cytoplasm)
   Genes: C5DEC3_LACTC

1568. prot_C5DEC9_exchange
   → prot_C5DEC9  (cytoplasm)
   Genes: C5DEC9_LACTC

1569. prot_C5DED0_exchange
   → prot_C5DED0  (cytoplasm)
   Genes: C5DED0_LACTC

1570. prot_C5DEF2_exchange
   → prot_C5DEF2  (cytoplasm)
   Genes: C5DEF2_LACTC

1571. prot_C5DEG2_exchange
   → prot_C5DEG2  (cytoplasm)
   Genes: C5DEG2_LACTC

1572. prot_C5DEJ3_exchange
   → prot_C5DEJ3  (cytoplasm)
   Genes: C5DEJ3_LACTC

1573. prot_C5DEJ6_exchange
   → prot_C5DEJ6  (cytoplasm)
   Genes: C5DEJ6_LACTC

1574. prot_C5DEL3_exchange
   → prot_C5DEL3  (cytoplasm)
   Genes: C5DEL3_LACTC

1575. 4PP-IP5 depyrophosphorylation to IP6 (No2) (r_0073No2)
   pmet_r_0073 + 7.3099e-06 prot_C5DEL3 → 2 H+ + myo-inositol hexakisphosphate + phosphate  (cytoplasm)
   Genes: C5DEL3_LACTC

1576. inositol hexakisphosphate transport (r_1849)
   myo-inositol hexakisphosphate [cytoplasm] → myo-inositol hexakisphosphate [nucleus]

1577. inositol hexakisphosphate transport (reversible) (r_1849_REV)
   myo-inositol hexakisphosphate [nucleus] → myo-inositol hexakisphosphate [cytoplasm]

1578. myo-inositol phosphate transport via diffusion (extracellular to periplasm) (reversible) (r_4452_REV)
   myo-inositol hexakisphosphate [cytoplasm] → myo-inositol hexakisphosphate [extracellular]
   Note: NOTES: added after the Biolog update (PR #149); seed:rxn08925;myo-inositol hexakisphosphate_P Source

1579. myo-inositol phosphate transport via diffusion (extracellular to periplasm) (r_4452)
   myo-inositol hexakisphosphate [extracellular] → myo-inositol hexakisphosphate [cytoplasm]
   Note: NOTES: added after the Biolog update (PR #149); seed:rxn08925;myo-inositol hexakisphosphate_P Source